EMBL GEMs Silicibacter lacuscaerulensis ITI 1157: Transport
Organism: Silicibacter lacuscaerulensis ITI 1157
55 reactions and 48 genes.
The model file names no subsystems; reactions are grouped by the subsystem or pathway that their identifiers have in BiGG, VMH, KEGG or MetaCyc, so a group may be only a fragment of its pathway.

reaction | equation | compartment | EC | gene rule | PMID
2 Phosphoglycolate transport inout via proton symport | H+ [extracellular space] + 2-Phosphoglycolate [extracellular space] <=> 2-Phosphoglycolate [cytosol] + H+ [cytosol] | several | - | - | -
3  AMP transport inout via proton symport | 3'-AMP [extracellular space] + H+ [extracellular space] <=> H+ [cytosol] + 3'-AMP [cytosol] | several | - | - | -
3  CMP transport in via proton symport | 3'-cmp [extracellular space] + H+ [extracellular space] <=> H+ [cytosol] + 3'-cmp [cytosol] | several | - | - | -
Guanosine 3  phsophate transport inout via proton symport | 3'-GMP [extracellular space] + H+ [extracellular space] <=> H+ [cytosol] + 3'-GMP [cytosol] | several | - | - | -
3  UMP transport in via proton symport | 3'-UMP [extracellular space] + H+ [extracellular space] <=> H+ [cytosol] + 3'-UMP [cytosol] | several | - | - | -
L asparagine reversible transport via proton symport | L-Asparagine [extracellular space] + H+ [extracellular space] <=> L-Asparagine [cytosol] + H+ [cytosol] | several | - | - | -
Cadminum transport out via antiport | Cadmium [cytosol] + H+ [extracellular space] + Potassium [extracellular space] => H+ [cytosol] + Potassium [cytosol] + Cadmium [extracellular space] | several | - | WP_005982282.1 | -
Choline sulfate transport in via ABC system | ATP [cytosol] + H2O [cytosol] + Choline sulfate [extracellular space] => ADP [cytosol] + H+ [cytosol] + Phosphate [cytosol] + Choline sulfate [cytosol] | several | - | - | -
Citrate transport in via Ni complex | Citrate [extracellular space] + H+ [extracellular space] + Nickel [extracellular space] => Citrate [cytosol] + H+ [cytosol] + Nickel [cytosol] | several | - | - | -
Cobalt (Co+2) transport via diffusion (extracellular to cytoplasm) | Co2+ [cytosol] <=> Co2+ [extracellular space] | several | - | - | -
Copper export via ATPase | ATP [cytosol] + Cu2+ [cytosol] + H2O [cytosol] => ADP [cytosol] + H+ [cytosol] + Phosphate [cytosol] + Cu2+ [extracellular space] | several | 3.6.3.4 | WP_005976849.1 | -
Diacetyl transport out via proton antiport | H+ [extracellular space] + Diacetyl [cytosol] => H+ [cytosol] + Diacetyl [extracellular space] | several | - | - | -
D-alanine transport via proton symport | D-Alanine [extracellular space] + H+ [extracellular space] <=> D-Alanine [cytosol] + H+ [cytosol] | several | - | WP_005981141.1 | -
Dodecanoate transport via proton symport | Dodecanoate (n-C12:0) [periplasm] + H+ [periplasm] => Dodecanoate (n-C12:0) [cytosol] + H+ [cytosol] | several | - | WP_005982044.1 | -
Dextrin transport in via proton symport | H+ [extracellular space] + Dextrin [extracellular space] => H+ [cytosol] + Dextrin [cytosol] | several | - | - | -
D-serine transport via proton symport | H+ [extracellular space] + D-Serine [extracellular space] <=> H+ [cytosol] + D-Serine [cytosol] | several | - | WP_005981141.1 | -
1-deoxy-d-xyluose transport | 1-deoxy-D-xylulose [extracellular space] <=> 1-deoxy-D-xylulose [periplasm] | several | - | - | -
Iron (II) transport via ABC system | ATP [cytosol] + H2O [cytosol] + Fe2+ [extracellular space] => ADP [cytosol] + Fe2+ [cytosol] + H+ [cytosol] + Phosphate [cytosol] | several | - | WP_005983058.1 | -
D-fructose transport via PEP:Pyr PTS | Phosphoenolpyruvate [cytosol] + D-Fructose [extracellular space] => D-Fructose 1-phosphate [cytosol] + Pyruvate [cytosol] | several | - | WP_005979335.1 | -
Fumarate reversible transport via symport | Fumarate [extracellular space] + H+ [extracellular space] <=> Fumarate [cytosol] + H+ [cytosol] | several | - | - | -
D-galactonate transport via proton symport, reversible | D-Galactonate [extracellular space] + H+ [extracellular space] <=> D-Galactonate [cytosol] + H+ [cytosol] | several | - | - | -
D-glucose transport via ABC system | ATP [cytosol] + H2O [cytosol] + D-Glucose [extracellular space] => ADP [cytosol] + D-Glucose [cytosol] + H+ [cytosol] + Phosphate [cytosol] | several | 3.6.3.17 | WP_005977230.1 and WP_005977322.1 and WP_005983942.1 | -
D-gluconate transport via proton symport, reversible | D-Gluconate [extracellular space] + H+ [extracellular space] <=> D-Gluconate [cytosol] + H+ [cytosol] | several | - | - | -
L-glutamate transport via ABC system | ATP [cytosol] + H2O [cytosol] + L-Glutamate [extracellular space] => ADP [cytosol] + L-Glutamate [cytosol] + H+ [cytosol] + Phosphate [cytosol] | several | 3.6.3.21 | WP_005977342.1 and WP_005977344.1 | -
Glycine transport via ABC system | ATP [cytosol] + H2O [cytosol] + Glycine [periplasm] => ADP [cytosol] + Glycine [cytosol] + H+ [cytosol] + Phosphate [cytosol] | several | - | (WP_005980788.1 and WP_005980789.1 and WP_005980791.1 and WP_040634506.1) or (WP_005983118.1 and WP_005983120.1 and WP_005983122.1 and WP_005983128.1 and WP_005983130.1) | -
Glycine betaine transport via ABC system | ATP [cytosol] + H2O [cytosol] + Glycine betaine [extracellular space] => ADP [cytosol] + Glycine betaine [cytosol] + H+ [cytosol] + Phosphate [cytosol] | several | - | WP_005977486.1 and WP_005981152.1 and WP_040633208.1 | -
Glycine betaine transport via proton symport, reversible | Glycine betaine [extracellular space] + H+ [extracellular space] <=> Glycine betaine [cytosol] + H+ [cytosol] | several | - | WP_005983619.1 | -
Hexadecanoate transport via proton symport | H+ [periplasm] + Hexadecanoate (n-C16:0) [periplasm] => H+ [cytosol] + Hexadecanoate (n-C16:0) [cytosol] | several | - | WP_005977626.1 | -
Hexanesulfonate transport via ABC system | ATP [cytosol] + H2O [cytosol] + Hexanesulfonate [extracellular space] => ADP [cytosol] + H+ [cytosol] + Phosphate [cytosol] + Hexanesulfonate [cytosol] | several | - | - | -
L lysine transport out via proton antiport reversible | L-Lysine [cytosol] + H+ [extracellular space] => H+ [cytosol] + L-Lysine [extracellular space] | several | - | WP_005979074.1 | -
Maltose transport via ABC system | ATP [cytosol] + H2O [cytosol] + Maltose [extracellular space] => ADP [cytosol] + H+ [cytosol] + Maltose [cytosol] + Phosphate [cytosol] | several | 3.6.3.19 | WP_005977230.1 and WP_005977322.1 and WP_005983942.1 | -
MALTHPabc | ATP [cytosol] + H2O [cytosol] + Maltoheptaose [extracellular space] => ADP [cytosol] + H+ [cytosol] + Maltoheptaose [cytosol] + Phosphate [cytosol] | several | - | WP_005977230.1 and WP_005977322.1 and WP_005983942.1 | -
Magnesium transport in/out via permease (no H+) | Magnesium [extracellular space] => Magnesium [cytosol] | several | - | WP_005981757.1 | -
Manganese transport in via proton symport | H+ [extracellular space] + Mn2+ [extracellular space] => H+ [cytosol] + Mn2+ [cytosol] | several | - | - | -
NADH: quinone oxidoreductas, NQR-type | 4 H+ [cytosol] + Sodium [cytosol] + Nicotinamide adenine dinucleotide - reduced [cytosol] + Ubiquinone-8 [cytosol] => Nicotinamide adenine dinucleotide [cytosol] + Ubiquinol-8 [cytosol] + 3 H+ [periplasm] + Sodium [periplasm] | several | - | WP_005977006.1 and WP_005977008.1 and WP_005977010.1 and WP_005977012.1 and WP_005977014.1 and WP_005977016.1 | -
Ammonia ireversible transport (periplasm) | H+ [periplasm] + Ammonium [periplasm] => H+ [cytosol] + Ammonium [cytosol] | several | - | WP_005979439.1 | -
Nitrate transport in via nitrite antiport | Nitrite [cytosol] + Nitrate [extracellular space] => Nitrate [cytosol] + Nitrite [extracellular space] | several | - | - | -
Octadecanoate transport via proton symport | H+ [periplasm] + Octadecanoate (n-C18:0) [periplasm] => H+ [cytosol] + Octadecanoate (n-C18:0) [cytosol] | several | - | - | -
Octadecenoate transport via proton symport | H+ [periplasm] + Octadecenoate (n-C18:1) [periplasm] => H+ [cytosol] + Octadecenoate (n-C18:1) [cytosol] | several | - | - | -
Pdima translocase | Phthiocerol dimycocerosate A (Mtb) [cytosol] => Phthiocerol dimycocerosate A (Mtb) [extracellular space] | several | - | - | -
Phosphate transport via ABC system | ATP [cytosol] + H2O [cytosol] + Phosphate [extracellular space] => ADP [cytosol] + H+ [cytosol] + 2 Phosphate [cytosol] | several | 3.6.3.27 | WP_040633127.1 | -
Putrescine transport via ABC system | ATP [cytosol] + H2O [cytosol] + Putrescine [extracellular space] => ADP [cytosol] + H+ [cytosol] + Phosphate [cytosol] + Putrescine [cytosol] | several | 3.6.3.31 | WP_005980375.1 and WP_005980379.1 and WP_005980381.1 and WP_040633594.1 | -
Agmatine/putrescine antiporter (periplasm) | Putrescine [cytosol] + Agmatine [periplasm] <=> Agmatine [cytosol] + Putrescine [periplasm] | several | - | WP_005976954.1 | -
D-ribose transport via ABC system | ATP [cytosol] + H2O [cytosol] + D-Ribose [extracellular space] => ADP [cytosol] + H+ [cytosol] + Phosphate [cytosol] + D-Ribose [cytosol] | several | 3.6.3.17 | WP_005977230.1 and WP_005977322.1 and WP_005983942.1 | -
L-serine transport via ABC system (periplasm) | ATP [cytosol] + H2O [cytosol] + L-Serine [periplasm] => ADP [cytosol] + H+ [cytosol] + Phosphate [cytosol] + L-Serine [cytosol] | several | - | WP_005983118.1 and WP_005983120.1 and WP_005983122.1 and WP_005983128.1 and WP_005983130.1 | -
Sulfate transport in via proton symport | H+ [extracellular space] + Sulfate [extracellular space] => H+ [cytosol] + Sulfate [cytosol] | several | - | WP_005977746.1 or WP_005979549.1 or WP_005980219.1 | -
Sulfur diffusion | Sulfur [extracellular space] <=> Sulfur [cytosol] | several | - | none (spontaneous) | -
Sucrose ABC transporter (periplasm) | ATP [cytosol] + H2O [cytosol] + Sucrose [periplasm] => ADP [cytosol] + H+ [cytosol] + Phosphate [cytosol] + Sucrose [cytosol] | several | - | WP_005977148.1 and WP_005977150.1 and WP_005977152.1 and WP_040633072.1 | -
Sulfate transport via ABC system | ATP [cytosol] + H2O [cytosol] + Sulfate [extracellular space] => ADP [cytosol] + H+ [cytosol] + Phosphate [cytosol] + Sulfate [cytosol] | several | 3.6.3.25 | WP_005979549.1 | -
Trehalose  transport via ABC system | ATP [cytosol] + H2O [cytosol] + Trehalose [extracellular space] => ADP [cytosol] + H+ [cytosol] + Phosphate [cytosol] + Trehalose [cytosol] | several | - | WP_005977230.1 and WP_005977322.1 and WP_005983942.1 | -
Thiosulfate transport via ABC system | ATP [cytosol] + H2O [cytosol] + Thiosulfate [extracellular space] => ADP [cytosol] + H+ [cytosol] + Phosphate [cytosol] + Thiosulfate [cytosol] | several | 3.6.3.25 | WP_005979549.1 | -
Tetradecanoate transport via proton symport | H+ [periplasm] + Tetradecanoate (n-C14:0) [periplasm] => H+ [cytosol] + Tetradecanoate (n-C14:0) [cytosol] | several | - | WP_005982044.1 | -
Xanthine transport in via proton symport | H+ [extracellular space] + Xanthine [extracellular space] => H+ [cytosol] + Xanthine [cytosol] | several | - | WP_005977974.1 | -
D-xylose transport via ABC system | ATP [cytosol] + H2O [cytosol] + D-Xylose [extracellular space] => ADP [cytosol] + H+ [cytosol] + Phosphate [cytosol] + D-Xylose [cytosol] | several | - | WP_005977230.1 and WP_005977322.1 and WP_005983942.1 | -
Zinc transport out via antiport | Zinc [cytosol] + H+ [extracellular space] + Potassium [extracellular space] => H+ [cytosol] + Potassium [cytosol] + Zinc [extracellular space] | several | - | WP_005982282.1 | -

Genes: WP_005976954.1, WP_005982282.1, WP_005976849.1, WP_005981141.1, WP_005982044.1, WP_005983058.1, WP_005979335.1, WP_005977230.1, WP_005977322.1, WP_005983942.1, WP_005977342.1, WP_005977344.1, WP_005980788.1, WP_005980789.1, WP_005980791.1, WP_040634506.1, WP_005983118.1, WP_005983120.1, WP_005983122.1, WP_005983128.1, WP_005983130.1, WP_005977486.1, WP_005981152.1, WP_040633208.1, WP_005983619.1, WP_005977626.1, WP_005979074.1, WP_005981757.1, WP_005977006.1, WP_005977008.1, WP_005977010.1, WP_005977012.1, WP_005977014.1, WP_005977016.1, WP_005979439.1, WP_040633127.1, WP_005980375.1, WP_005980379.1, WP_005980381.1, WP_040633594.1, WP_005977746.1, WP_005979549.1, WP_005980219.1, WP_005977148.1, WP_005977150.1, WP_005977152.1, WP_040633072.1, WP_005977974.1